A KEGG organism pathway
Organism: Rufibacter radiotolerans (Prokaryotes > Bacteria > Bacteroidota > Rufibacter)
Derived from the reference map by orthology, which does not show that the pathway is active here.

Reaction sequence 1:
1. Acetyl-CoA + Oxaloacetate <=> Citrate. Citrate + CoA <=> Acetyl-CoA + H2O + Oxaloacetate (R00351, EC 2.3.3.1). Catalysed by citrate synthase: gltA (TH63_08295).
2. Citrate <=> Isocitrate. Citrate <=> cis-Aconitate + H2O (R01325, EC 4.2.1.3). Catalysed by aconitate hydratase: TH63_10405. Then: Isocitrate <=> cis-Aconitate + H2O (R01900, EC 4.2.1.3). Catalysed by aconitate hydratase: TH63_10405. Alternatively: Citrate <=> Isocitrate (R01324, EC 4.2.1.3). Catalysed by aconitate hydratase: TH63_10405.
3. Isocitrate => 2-Oxoglutarate. Isocitrate + NADP+ <=> Oxalosuccinate + NADPH + H+ (R01899, EC 1.1.1.42). Catalysed by isocitrate dehydrogenase: TH63_14735. Then: Oxalosuccinate <=> 2-Oxoglutarate + CO2 (R00268, EC 1.1.1.42). Catalysed by isocitrate dehydrogenase: TH63_14735. Alternatively: Isocitrate + NADP+ <=> 2-Oxoglutarate + CO2 + NADPH + H+ (R00267, EC 1.1.1.42). Catalysed by isocitrate dehydrogenase: TH63_14735. Alternatively: Isocitrate + NAD+ <=> 2-Oxoglutarate + CO2 + NADH + H+ (R00709, EC 1.1.1.41). Catalysed by isocitrate dehydrogenase (NAD+): TH63_17080.
4. 2-Oxoglutarate + Enzyme N6-(lipoyl)lysine => [Dihydrolipoyllysine-residue succinyltransferase] S-succinyldihydrolipoyllysine. 2-Oxoglutarate + Thiamin diphosphate <=> 3-Carboxy-1-hydroxypropyl-ThPP + CO2 (R00621, EC 1.2.4.2). Catalysed by 2-oxoglutarate dehydrogenase E1 component: TH63_19215. Then: 3-Carboxy-1-hydroxypropyl-ThPP + Enzyme N6-(lipoyl)lysine <=> [Dihydrolipoyllysine-residue succinyltransferase] S-succinyldihydrolipoyllysine + Thiamin diphosphate (R03316, EC 1.2.4.2). Catalysed by 2-oxoglutarate dehydrogenase E1 component: TH63_19215. Alternatively: 2-Oxoglutarate + Enzyme N6-(lipoyl)lysine <=> [Dihydrolipoyllysine-residue succinyltransferase] S-succinyldihydrolipoyllysine + CO2 (R01700, EC 1.2.4.2). Catalysed by 2-oxoglutarate dehydrogenase E1 component: TH63_19215.
5. [Dihydrolipoyllysine-residue succinyltransferase] S-succinyldihydrolipoyllysine <=> Succinyl-CoA + Enzyme N6-(dihydrolipoyl)lysine. Succinyl-CoA + Enzyme N6-(dihydrolipoyl)lysine <=> CoA + [Dihydrolipoyllysine-residue succinyltransferase] S-succinyldihydrolipoyllysine (R02570, EC 2.3.1.61). Catalysed by 2-oxoglutarate dehydrogenase E2 component (dihydrolipoamide succinyltransferase): TH63_13075, TH63_19220.
6. Enzyme N6-(dihydrolipoyl)lysine <=> Enzyme N6-(lipoyl)lysine. Enzyme N6-(dihydrolipoyl)lysine + NAD+ <=> Enzyme N6-(lipoyl)lysine + NADH + H+ (R07618, EC 1.8.1.4). Catalysed by dihydrolipoyl dehydrogenase: TH63_03370, TH63_19225.
Alternative to steps 4-5: 2-Oxoglutarate <=> Succinyl-CoA. 2 Reduced ferredoxin + Succinyl-CoA + CO2 + 2 H+ <=> 2 Oxidized ferredoxin + 2-Oxoglutarate + CoA (R01197, EC 1.2.7.11, 1.2.7.3). Catalysed by 2-oxoglutarate/2-oxoacid ferredoxin oxidoreductase subunit alpha: TH63_05155; 2-oxoglutarate/2-oxoacid ferredoxin oxidoreductase subunit beta: TH63_05150.
7. Succinyl-CoA <=> Succinate. ATP + Succinate + CoA <=> ADP + Orthophosphate + Succinyl-CoA (R00405, EC 6.2.1.5). Catalysed by succinyl-CoA synthetase alpha subunit: TH63_14470; succinyl-CoA synthetase beta subunit: sucC (TH63_10300).
8. Succinate <=> Fumarate. Quinone + Succinate <=> Hydroquinone + Fumarate (R02164, EC 1.3.5.1). Catalysed by succinate dehydrogenase flavoprotein subunit: sdhA (TH63_10465); succinate dehydrogenase iron-sulfur subunit: TH63_10470; succinate dehydrogenase cytochrome b subunit: TH63_10460.
9. Fumarate <=> (S)-Malate. (S)-Malate <=> Fumarate + H2O (R01082, EC 4.2.1.2). Catalysed by fumarate hydratase, class II: fumC (TH63_17845).
10. (S)-Malate => Oxaloacetate. (S)-Malate + NAD+ <=> Oxaloacetate + NADH + H+ (R00342, EC 1.1.1.37). Catalysed by malate dehydrogenase: TH63_12265. Alternatively: (S)-Malate + Quinone <=> Oxaloacetate + Hydroquinone (R00361, EC 1.1.5.4). Catalysed by malate dehydrogenase (quinone): TH63_08370.

Reaction sequence 2:
1. Pyruvate + Thiamin diphosphate => 2-(alpha-Hydroxyethyl)thiamine diphosphate. Pyruvate + Thiamin diphosphate <=> 2-(alpha-Hydroxyethyl)thiamine diphosphate + CO2 (R00014, EC 1.2.4.1). Catalysed by pyruvate dehydrogenase E1 component subunit alpha: TH63_17600, TH63_09315; pyruvate dehydrogenase E1 component subunit beta: TH63_05830, TH63_09320.
2. 2-(alpha-Hydroxyethyl)thiamine diphosphate + Enzyme N6-(lipoyl)lysine <=> [Dihydrolipoyllysine-residue acetyltransferase] S-acetyldihydrolipoyllysine + Thiamin diphosphate (R03270, EC 1.2.4.1). Catalysed by pyruvate dehydrogenase E1 component subunit alpha: TH63_17600, TH63_09315; pyruvate dehydrogenase E1 component subunit beta: TH63_05830, TH63_09320.
3. [Dihydrolipoyllysine-residue acetyltransferase] S-acetyldihydrolipoyllysine <=> Acetyl-CoA + Enzyme N6-(dihydrolipoyl)lysine. Acetyl-CoA + Enzyme N6-(dihydrolipoyl)lysine <=> CoA + [Dihydrolipoyllysine-residue acetyltransferase] S-acetyldihydrolipoyllysine (R02569, EC 2.3.1.12). Catalysed by pyruvate dehydrogenase E2 component (dihydrolipoyllysine-residue acetyltransferase): TH63_05605, TH63_09325.
Alternative to steps 1-3: Pyruvate => Acetyl-CoA. Pyruvate + CoA + NAD+ <=> Acetyl-CoA + CO2 + NADH + H+ (R00209, EC 1.2.1.104). Catalysed by pyruvate dehydrogenase E1 component subunit alpha: TH63_17600, TH63_09315; pyruvate dehydrogenase E1 component subunit beta: TH63_05830, TH63_09320; dihydrolipoyl dehydrogenase: TH63_03370, TH63_19225; pyruvate dehydrogenase E2 component (dihydrolipoyllysine-residue acetyltransferase): TH63_05605, TH63_09325. Alternatively: 2 Reduced ferredoxin + Acetyl-CoA + CO2 + 2 H+ <=> 2 Oxidized ferredoxin + Pyruvate + CoA (R01196, EC 1.2.7.1, 1.2.7.11). Catalysed by 2-oxoglutarate/2-oxoacid ferredoxin oxidoreductase subunit alpha: TH63_05155; 2-oxoglutarate/2-oxoacid ferredoxin oxidoreductase subunit beta: TH63_05150; pyruvate-ferredoxin/flavodoxin oxidoreductase: TH63_05160. Alternatively: Pyruvate + CoA + Oxidized flavodoxin <=> Acetyl-CoA + CO2 + Reduced flavodoxin (R10866, EC 1.2.8.1). Catalysed by pyruvate-ferredoxin/flavodoxin oxidoreductase: TH63_05160.
4. Enzyme N6-(dihydrolipoyl)lysine <=> Enzyme N6-(lipoyl)lysine. Reaction R07618 (TH63_03370, TH63_19225), as in step 6 of reaction sequence 1.

Further reactions:
Oxaloacetate => Phosphoenolpyruvate. ATP + Oxaloacetate <=> ADP + Phosphoenolpyruvate + CO2 (R00341, EC 4.1.1.49). Catalysed by phosphoenolpyruvate carboxykinase (ATP): TH63_06745.
Pyruvate => Oxaloacetate. ATP + Pyruvate + HCO3- <=> ADP + Orthophosphate + Oxaloacetate (R00344, EC 6.4.1.1). Catalysed by pyruvate carboxylase: TH63_03650.

Compounds on the reference map, across all species:
Pyruvate; Acetyl-CoA; 2-Oxoglutarate; Oxaloacetate; Succinate; Thiamin diphosphate; Phosphoenolpyruvate; Succinyl-CoA; Fumarate; (S)-Malate; Citrate; Isocitrate; cis-Aconitate; 2-(alpha-Hydroxyethyl)thiamine diphosphate; Oxalosuccinate; 3-Carboxy-1-hydroxypropyl-ThPP; Enzyme N6-(lipoyl)lysine; Enzyme N6-(dihydrolipoyl)lysine; [Dihydrolipoyllysine-residue succinyltransferase] S-succinyldihydrolipoyllysine; [Dihydrolipoyllysine-residue acetyltransferase] S-acetyldihydrolipoyllysine

Name of this pathway: Citrate cycle (TCA cycle) - Rufibacter radiotolerans
KEGG pathway ruf00020
Class: Metabolism > Carbohydrate metabolism

The citrate cycle (TCA cycle, Krebs cycle) is an important aerobic pathway for the final steps of the oxidation of carbohydrates and fatty acids. The cycle starts with acetyl-CoA, the activated form of acetate, derived from glycolysis and pyruvate oxidation for carbohydrates and from beta oxidation of fatty acids. The two-carbon acetyl group in acetyl-CoA is transferred to the four-carbon compound of oxaloacetate to form the six-carbon compound of citrate. In a series of reactions two carbons in citrate are oxidized to CO2 and the reaction pathway supplies NADH for use in the oxidative phosphorylation and other metabolic processes. The pathway also supplies important precursor metabolites including 2-oxoglutarate. At the end of the cycle the remaining four-carbon part is transformed back to oxaloacetate. According to the genome sequence data, many organisms seem to lack genes for the full cycle, but contain genes for specific segments.

Modules complete in this genome:
Citrate cycle, first carbon oxidation, oxaloacetate => 2-oxoglutarate (M00010)
Citrate cycle, second carbon oxidation, 2-oxoglutarate => oxaloacetate (M00011)
Gluconeogenesis, oxaloacetate => fructose-6P (M00003)
Citrate cycle (TCA cycle, Krebs cycle) (M00009)
Pyruvate oxidation, pyruvate => acetyl-CoA (M00307)

Related pathways:
Glycolysis / Gluconeogenesis; Ascorbate and aldarate metabolism; Fatty acid biosynthesis; Fatty acid degradation; Oxidative phosphorylation; Arginine biosynthesis; Alanine, aspartate and glutamate metabolism; Valine, leucine and isoleucine degradation; Tyrosine metabolism; D-Amino acid metabolism; Glyoxylate and dicarboxylate metabolism
